L-proline biosynthesis in Cellulomonas algicola

Class: Amino-acid biosynthesis. Proteins placed by automatic annotation (unreviewed entries).

Sub-pathway: L-glutamate 5-semialdehyde from L-glutamate
Step 1 of 2: glutamate 5-kinase (EC 2.7.2.11). Genes: proB (CTKZ_16720, A0A401UZX6)
  L-glutamate + ATP = L-glutamyl 5-phosphate + ADP [RHEA:14877]
Step 2 of 2: glutamate-5-semialdehyde dehydrogenase (EC 1.2.1.41). Genes: proA (CTKZ_31190, A0A401V3R8)
  L-glutamate 5-semialdehyde + phosphate + NADP(+) = L-glutamyl 5-phosphate + NADPH + H(+) [RHEA:19541]

Sub-pathway: L-proline from L-glutamate 5-semialdehyde
Step 1 of 1: pyrroline-5-carboxylate reductase (EC 1.5.1.2). Genes: proC (CTKZ_03320, A0A401UVZ6)
  L-proline + NAD(+) = (S)-1-pyrroline-5-carboxylate + NADH + 2 H(+) [RHEA:14105]
  L-proline + NADP(+) = (S)-1-pyrroline-5-carboxylate + NADPH + 2 H(+) [RHEA:14109]

Not placed at a step:
Other members. Genes: CTKZ_03860 (A0A401UW68)
